A KEGG organism pathway
Organism: Pieris napi (green-veined white) (Eukaryotes > Animals > Insects > Lepidoptera)
Projected from a reference pathway through KEGG orthologs, so not all of it need apply to this organism.

Reactions
- OPC8-CoA => trans-2-Enoyl-OPC8-CoA. OPC8-CoA + FAD <=> trans-2-Enoyl-OPC8-CoA + FADH2 (R07888, EC 1.3.3.6). Catalysed by acyl-CoA oxidase: 125054536, Acox3 (125054568), ACOX1 (125059492), 125059651, 125059797, 125059913.
- OPC6-CoA => trans-2-Enoyl-OPC6-CoA. OPC6-CoA + FAD <=> trans-2-Enoyl-OPC6-CoA + FADH2 (R07892, EC 1.3.3.6). Catalysed by acyl-CoA oxidase: 125054536, Acox3, ACOX1, 125059651, 125059797, 125059913.
- OPC4-CoA => trans-2-Enoyl-OPC4-CoA. OPC4-CoA + FAD <=> trans-2-Enoyl-OPC4-CoA + FADH2 (R07896, EC 1.3.3.6). Catalysed by acyl-CoA oxidase: 125054536, Acox3, ACOX1, 125059651, 125059797, 125059913.
- Phosphatidylcholine => (9Z,12Z,15Z)-Octadecatrienoic acid. Phosphatidylcholine + H2O <=> 1-Acyl-sn-glycero-3-phosphocholine + (9Z,12Z,15Z)-Octadecatrienoic acid (R07859, EC 3.1.1.4). Catalysed by secretory phospholipase A2: GXIVsPLA2 (125060869); phospholipase B1, membrane-associated: 125063191; calcium-independent phospholipase A2: iPLA2-VIA (125057135).

Name of this pathway: alpha-Linolenic acid metabolism - Pieris napi (green-veined white)
KEGG pathway pnap00592
Class: Metabolism > Lipid metabolism
